Peptidoglycan biosynthesis in Ancylomarina longa

Class: Cell wall biogenesis. Proteins placed by automatic annotation (unreviewed entries).

Member: D-alanine--D-alanine ligase (EC 6.3.2.4). Genes: ddl (DLK05_07745, A0A434AVH7)
  2 D-alanine + ATP = D-alanyl-D-alanine + ADP + phosphate + H(+) [RHEA:11224]
Member: UDP-N-acetylmuramate dehydrogenase (EC 1.3.1.98). Genes: murB (DLK05_09080, A0A434AUT2)
  UDP-N-acetyl-alpha-D-muramate + NADP(+) = UDP-N-acetyl-3-O-(1-carboxyvinyl)-alpha-D-glucosamine + NADPH + H(+) [RHEA:12248]
Member: glutamate racemase (EC 5.1.1.3). Genes: murI (DLK05_14675, A0A434AFW3)
  L-glutamate = D-glutamate [RHEA:12813]
Member: UDP-N-acetylmuramoyl-L-alanine--D-glutamate ligase (EC 6.3.2.9). Genes: murD (DLK05_09870, A0A434AUK7)
  UDP-N-acetyl-alpha-D-muramoyl-L-alanine + D-glutamate + ATP = UDP-N-acetyl-alpha-D-muramoyl-L-alanyl-D-glutamate + ADP + phosphate + H(+) [RHEA:16429]
Member: UDP-N-acetylglucosamine 1-carboxyvinyltransferase (EC 2.5.1.7). Genes: murA (DLK05_04250, A0A434AY92)
  phosphoenolpyruvate + UDP-N-acetyl-alpha-D-glucosamine = UDP-N-acetyl-3-O-(1-carboxyvinyl)-alpha-D-glucosamine + phosphate [RHEA:18681]
Member: UDP-N-acetylmuramate--L-alanine ligase (EC 6.3.2.8). Genes: murC (DLK05_09885, A0A434AUK9)
  UDP-N-acetyl-alpha-D-muramate + L-alanine + ATP = UDP-N-acetyl-alpha-D-muramoyl-L-alanine + ADP + phosphate + H(+) [RHEA:23372]
Member: UDP-N-acetylmuramoyl-L-alanyl-D-glutamate--2,6-diaminopimelate ligase (EC 6.3.2.13). Genes: murE (DLK05_09860, A0A434AUW5)
  UDP-N-acetyl-alpha-D-muramoyl-L-alanyl-D-glutamate + meso-2,6-diaminopimelate + ATP = UDP-N-acetyl-alpha-D-muramoyl-L-alanyl-gamma-D-glutamyl-meso-2,6-diaminopimelate + ADP + phosphate + H(+) [RHEA:23676]
Member: UDP-N-acetylmuramoyl-tripeptide--D-alanyl-D-alanine ligase (EC 6.3.2.10). Genes: murF (DLK05_12815, A0A434AGX1)
  D-alanyl-D-alanine + UDP-N-acetyl-alpha-D-muramoyl-L-alanyl-gamma-D-glutamyl-meso-2,6-diaminopimelate + ATP = UDP-N-acetyl-alpha-D-muramoyl-L-alanyl-gamma-D-glutamyl-meso-2,6-diaminopimeloyl-D-alanyl-D-alanine + ADP + phosphate + H(+) [RHEA:28374]
Member: phospho-N-acetylmuramoyl-pentapeptide-transferase (EC 2.7.8.13). Genes: mraY (DLK05_09865, A0A434AUL3)
  UDP-N-acetyl-alpha-D-muramoyl-L-alanyl-gamma-D-glutamyl-meso-2,6-diaminopimeloyl-D-alanyl-D-alanine + di-trans,octa-cis-undecaprenyl phosphate = di-trans,octa-cis-undecaprenyl diphospho-N-acetyl-alpha-D-muramoyl-L-alanyl-D-glutamyl-meso-2,6-diaminopimeloyl-D-alanyl-D-alanine + UMP [RHEA:28386]
Member: undecaprenyldiphospho-muramoylpentapeptide beta-N-acetylglucosaminyltransferase (EC 2.4.1.227). Genes: murG (DLK05_09880, A0A434AUN8)
  di-trans,octa-cis-undecaprenyl diphospho-N-acetyl-alpha-D-muramoyl-L-alanyl-D-glutamyl-meso-2,6-diaminopimeloyl-D-alanyl-D-alanine + UDP-N-acetyl-alpha-D-glucosamine = di-trans,octa-cis-undecaprenyl diphospho-[N-acetyl-alpha-D-glucosaminyl-(1->4)]-N-acetyl-alpha-D-muramoyl-L-alanyl-D-glutamyl-meso-2,6-diaminopimeloyl-D-alanyl-D-alanine + UDP + H(+) [RHEA:31227]
